Siroheme biosynthesis in Haloferax sulfurifontis ATCC BAA-897

Class: Porphyrin-containing compound metabolism. Proteins placed by automatic annotation (unreviewed entries).

Other members. Genes: C441_14374 (M0I066)
